Pathway: Cationic antimicrobial peptide (CAMP) resistance - Halomonas kashgarensis
KEGG pathway hka01503
Organism: Halomonas kashgarensis (Prokaryotes > Bacteria > other Gammaproteobacteria > Halomonas)
Projected from a reference pathway through KEGG orthologs, so not all of it need apply to this organism.
Only part of this genome's gene assignments is listed here.
Class: Human Diseases > Drug resistance: antimicrobial

[Interactions and regulation (reference wiring, genes placed by orthology)]
lpxA activates KDO2-lipid A.

[Genes]
lpxA (R5M92_09970): UDP-N-acetylglucosamine acyltransferase [K00677; EC 2.3.1.129]
